Adenosylcobalamin biosynthesis in Aeribacillus pallidus

Class: Cofactor biosynthesis. Proteins placed by automatic annotation (unreviewed entries).

Sub-pathway: adenosylcobalamin from cob(II)yrinate a,c-diamide
Step 2 of 7: corrinoid adenosyltransferase (EC 2.5.1.17). Genes: AZI98_12535 (A0A161XN69)
  2 cob(II)alamin + reduced [electron-transfer flavoprotein] + 2 ATP = 2 adenosylcob(III)alamin + 2 triphosphate + oxidized [electron-transfer flavoprotein] + 3 H(+) [RHEA:28671]
  2 cob(II)yrinate a,c diamide + reduced [electron-transfer flavoprotein] + 2 ATP = 2 adenosylcob(III)yrinate a,c-diamide + 2 triphosphate + oxidized [electron-transfer flavoprotein] + 3 H(+) [RHEA:11528]
Step 5 of 7: adenosylcobinamide-phosphate guanylyltransferase (EC 2.7.7.62); adenosylcobinamide kinase (EC 2.7.1.156). Genes: AZI98_16815 (A0A165WG83)
  adenosylcob(III)inamide phosphate + GTP + H(+) = adenosylcob(III)inamide-GDP + diphosphate [RHEA:22712]
  adenosylcob(III)inamide + GTP = adenosylcob(III)inamide phosphate + GDP + H(+) [RHEA:15765]
  adenosylcob(III)inamide + ATP = adenosylcob(III)inamide phosphate + ADP + H(+) [RHEA:15769]
Step 7 of 7: adenosylcobinamide-GDP ribazoletransferase (EC 2.7.8.26). Genes: cobS (AZI98_16805, A0A161Y033)
  alpha-ribazole 5'-phosphate + adenosylcob(III)inamide-GDP = adenosylcob(III)alamin 5'-phosphate + GMP + H(+) [RHEA:23560]
  alpha-ribazole + adenosylcob(III)inamide-GDP = adenosylcob(III)alamin + GMP + H(+) [RHEA:16049]

Not placed at a step:
Member: threonine-phosphate decarboxylase (EC 4.1.1.81). Genes: AZI98_16820 (A0A165WGA0)
  O-phospho-L-threonine + H(+) = (R)-1-aminopropan-2-yl phosphate + CO2 [RHEA:11492]
Other members. Genes: AZI98_16795 (A0A165WG16), cobQ (AZI98_16810, A0A165WG66), cobD (AZI98_16825, A0A165WGB0), cobQ (AZI98_10560, A0A165XJ22)
